Organism: Allobranchiibius GilTou73, genome GCF_021391335.1 (Actinomycetota); 2 of 3 orthologous groups of one pathway present.

- LipA, Lipoate synthase (COG0320; EC 2.8.1.8): LVQ62_RS10295 (WP_233761383.1, 341 aa)
- LipB, Lipoate-protein ligase B (COG0321; EC 2.3.1.181): LVQ62_RS10305 (WP_179481465.1, 209 aa)
Not found in this genome: LplA (COG0095)

Pathway or system: Lipoate biosynthesis.
